A KEGG organism pathway
Organism: Egretta garzetta (little egret) (Eukaryotes > Animals > Birds > other Neoaves)
Genes are placed on KEGG's reference pathway by orthology. The organism may not use every step.
Only part of this genome's gene assignments is listed here.

## Interactions and regulation (reference wiring, genes placed by orthology)
* Key: -> activation, -| inhibition, => induced expression, =| repressed expression, --- binding, -+- dissociation, ..> indirect effect, -/- lost interaction, ... state change.
* INS -> IGF1R
* IGF1 -> IGF1R
* Progesterone is linked to PGR, AR and AURKA (relation type not given)
* AURKA -> CPEB3 group (CPEB3, CPEB1, CPEB4, CPEB2) (phosphorylation)
* PLK1 -> CPEB3 group (phosphorylation)
* MOS -> MAP2K1 (phosphorylation)
* MAP2K1 -> MAPK1 (phosphorylation)
* MAPK1 -> RPS6KA2 group (RPS6KA2, RPS6KA6, RPS6KA1, RPS6KA3) (phosphorylation)
* RPS6KA2 group -> BUB1 (phosphorylation)
* BUB1 -> MAD2L1/MAD1L1/MAD2L2
* BUB1 ..> SGO1
* MAD2L1/MAD1L1/MAD2L2 -| ANAPC1 group (ANAPC1, ANAPC2, CDC27, ANAPC4, ANAPC5, CDC16, ANAPC7, CDC23, ANAPC10, ANAPC13, ANAPC16) (phosphorylation)
* SGO1 --- the complex of PPP2R5C group (PPP2R5C, PPP2R5E, PPP2R5D, PPP2R5A) + PPP2CA/PPP2CB
* CALML4 group (CALML4, CALM1, 104134827 [CALM], 104135634 [CALM], 118452301 [CALM]) -> PPP3CA group (PPP3CA, PPP3CC, PPP3CB, PPP3R1); CAMK2A/CAMK2G/104135961 [CAMK2]
* PPP3CA group -> the complex of ANAPC1 group + CDC20 (dephosphorylation)
* the complex of ANAPC1 group + CDC20 -| PTTG1; CCNB1 (ubiquitination)
* PTTG1 -| ESPL1
* CAMK2A/CAMK2G/104135961 [CAMK2] -| FBXO43 (phosphorylation)
* FBXO43 -| CDC20
* the complex of CUL1/SKP1 + BTRC/FBXW11 -| FBXO5
* FBXO5 -| CDC20
* the complex of CUL1/SKP1 + BTRC/FBXW11 -| FBXO43
* CCNE1/CCNE2 -| ANAPC1 group (phosphorylation)
* PPP2CA/PPP2CB -> FBXO43 (dephosphorylation)
* PLK1 -| FBXO43 (phosphorylation)
* the complex of CUL1/SKP1 + BTRC/FBXW11 -| FBXO43
* the complex of ANAPC1 group + CDC20 -| CCNB2 (ubiquitination)
* the complex of CDK1 + CCNB2 -> SLK/104130381 [SLK]; CPEB3 group (phosphorylation)
* SLK/104130381 [SLK] -> PLK1 (phosphorylation)
* the complex of ANAPC1 group + CDC20 -| CCNB2; PTTG1 (ubiquitination)
* the complex of CCNB1 + CDK1 -| FBXO43 (phosphorylation)

## Genes
* CDK1 (104124647): cyclin-dependent kinase 1 isoform X1 [K02087; EC 2.7.11.22, 2.7.11.23]
* BUB1 (104128133): mitotic checkpoint serine/threonine-protein kinase BUB1 [K02178; EC 2.7.11.1]
* CALML4 (104128388): calmodulin-like protein 4 [K02183]
* 104134827: LOW QUALITY PROTEIN: calmodulin, striated muscle-like [K02183]
* 104135634: calmodulin-A isoform X1 [K02183]
* CALM1 (104135674): calmodulin [K02183]
* 118452301: calmodulin-like [K02183]
* ESPL1 (104132781): separin [K02365; EC 3.4.22.49]
* MAD2L1 (104121946): mitotic spindle assembly checkpoint protein MAD2A [K02537]
* CPEB3 (104129166): cytoplasmic polyadenylation element-binding protein 3 [K02602]
* CPEB1 (104130820): cytoplasmic polyadenylation element-binding protein 1 isoform X1 [K02602]
* CPEB4 (104133665): cytoplasmic polyadenylation element-binding protein 4 [K02602]
* CPEB2 (104134455): cytoplasmic polyadenylation element-binding protein 2 [K02602]
* SKP1 (104133458): S-phase kinase-associated protein 1 [K03094]
* CUL1 (104124772): cullin-1 [K03347]
* ANAPC1 (104133573): anaphase-promoting complex subunit 1 [K03348]
* ANAPC2 (104124010): anaphase-promoting complex subunit 2 [K03349]
* CDC27 (104127027): LOW QUALITY PROTEIN: cell division cycle protein 27 homolog [K03350]
* ANAPC4 (104134493): anaphase-promoting complex subunit 4 [K03351]
* ANAPC5 (104130106): anaphase-promoting complex subunit 5 [K03352]
* CDC16 (104126388): cell division cycle protein 16 homolog [K03353]
* ANAPC7 (104130109): LOW QUALITY PROTEIN: anaphase-promoting complex subunit 7 [K03354]
* CDC23 (104123634): cell division cycle protein 23 homolog [K03355]
* ANAPC10 (104130579): anaphase-promoting complex subunit 10 [K03357]
* BTRC (104125612): F-box/WD repeat-containing protein 1A [K03362]
* FBXW11 (104135945): F-box/WD repeat-containing protein 11 [K03362]
* CDC20 (104125528): cell division cycle protein 20 homolog [K03363]
* PRKACB (104122904): cAMP-dependent protein kinase catalytic subunit beta isoform X1 [K04345; EC 2.7.11.11]
* PPP3CA (104122599): serine/threonine-protein phosphatase 2B catalytic subunit alpha isoform [K04348; EC 3.1.3.16]
* PPP3CC (104127929): serine/threonine-protein phosphatase 2B catalytic subunit gamma isoform [K04348; EC 3.1.3.16]
* PPP3CB (104129113): serine/threonine-protein phosphatase 2B catalytic subunit beta isoform isoform X1 [K04348; EC 3.1.3.16]
* MOS (104127703): proto-oncogene serine/threonine-protein kinase mos [K04367; EC 2.7.11.1]
* MAP2K1 (104133527): dual specificity mitogen-activated protein kinase kinase 1 [K04368; EC 2.7.12.2]
* MAPK1 (104127223): mitogen-activated protein kinase 1 [K04371; EC 2.7.11.24]
* RPS6KA2 (104128301): ribosomal protein S6 kinase alpha-2 [K04373; EC 2.7.11.1]
* RPS6KA6 (104130387): ribosomal protein S6 kinase alpha-6 isoform X1 [K04373; EC 2.7.11.1]
* RPS6KA1 (104134886): ribosomal protein S6 kinase alpha-1 [K04373; EC 2.7.11.1]
* RPS6KA3 (104135178): ribosomal protein S6 kinase alpha-3 isoform X1 [K04373; EC 2.7.11.1]
* PPP2CA (104133477): serine/threonine-protein phosphatase 2A catalytic subunit alpha isoform [K04382; EC 3.1.3.16]
* PPP2CB (104135437): serine/threonine-protein phosphatase 2A catalytic subunit beta isoform [K04382; EC 3.1.3.16]
* MAPK12 (104125670): mitogen-activated protein kinase 12 [K04441; EC 2.7.11.24]
* MAPK11 (104125693): mitogen-activated protein kinase 11 [K04441; EC 2.7.11.24]
* MAPK13 (104125710): mitogen-activated protein kinase 13 [K04441; EC 2.7.11.24]
* MAPK14 (104125751): mitogen-activated protein kinase 14 [K04441; EC 2.7.11.24]
* CAMK2A (104123272): calcium/calmodulin-dependent protein kinase type II subunit alpha isoform X1 [K04515; EC 2.7.11.17]
* CAMK2G (104129105): calcium/calmodulin-dependent protein kinase type II subunit gamma [K04515; EC 2.7.11.17]
* 104135961: calcium/calmodulin-dependent protein kinase type II subunit delta [K04515; EC 2.7.11.17]
* INS (104124907): insulin [K04526]
* ITPR1 (104132649): LOW QUALITY PROTEIN: inositol 1,4,5-trisphosphate receptor type 1 [K04958]
* ITPR2 (104135140): inositol 1,4,5-trisphosphate receptor type 2 [K04959]
* ITPR3 (104125774): LOW QUALITY PROTEIN: inositol 1,4,5-trisphosphate receptor type 3 [K04960]
* IGF1R (104122851): insulin-like growth factor 1 receptor [K05087; EC 2.7.10.1]
* IGF1 (104135582): insulin-like growth factor I [K05459]
* PLCZ1 (104135118): 1-phosphatidylinositol 4,5-bisphosphate phosphodiesterase zeta-1 [K05861; EC 3.1.4.11]
* CCNB1 (104124904): G2/mitotic-specific cyclin-B1 [K05868]
* PPP3R1 (104129247): calcineurin subunit B type 1 [K06268]
* PPP1CC (104122715): LOW QUALITY PROTEIN: serine/threonine-protein phosphatase PP1-gamma catalytic subunit [K06269; EC 3.1.3.16]
* PPP1CB (104135633): serine/threonine-protein phosphatase PP1-beta catalytic subunit [K06269; EC 3.1.3.16]
* CCNE1 (104125564): G1/S-specific cyclin-E1 [K06626]
* CCNE2 (104125860): G1/S-specific cyclin-E2 [K06626]
* YWHAE (104131928): 14-3-3 protein epsilon [K06630]
* PLK1 (104134547): serine/threonine-protein kinase PLK1 [K06631; EC 2.7.11.21]
* PTTG1 (104133648): securin [K06635]
* SMC1B (104135168): structural maintenance of chromosome 1 [K06636]
* SMC3 (104130431): structural maintenance of chromosomes protein 3 [K06669]
* MAD1L1 (104132612): mitotic spindle assembly checkpoint protein MAD1 [K06679]
* ADCY1 (104125965): adenylate cyclase type 1 [K08041; EC 4.6.1.1]
* ADCY2 (104126191): adenylate cyclase type 2 [K08042; EC 4.6.1.1]
* ADCY3 (104132021): adenylate cyclase type 3 [K08043; EC 4.6.1.1]
* ADCY5 (104128107): adenylate cyclase type 5 [K08045; EC 4.6.1.1]
* ADCY7 (104125176): adenylate cyclase type 7 isoform X1 [K08047; EC 4.6.1.1]
* ADCY8 (104134444): adenylate cyclase type 8 [K08048; EC 4.6.1.1]
* ADCY9 (104121973): adenylate cyclase type 9 [K08049; EC 4.6.1.1]
* PGR (104135784): progesterone receptor [K08556]
* AR (104127442): LOW QUALITY PROTEIN: androgen receptor [K08557]
* SPDYA (104134623): speedy protein A [K08694]
* 104130381: serine/threonine-protein kinase 10-A-like [K08836; EC 2.7.11.1]
* SLK (104130426): STE20-like serine/threonine-protein kinase [K08836; EC 2.7.11.1]
* FBXO5 (104131160): F-box only protein 5 [K10292]
* FBXO43 (104125875): F-box only protein 43 [K10318]
* AURKA (104132188): LOW QUALITY PROTEIN: aurora kinase A [K11481; EC 2.7.11.1]
* SGO1 (104126122): shugoshin-like 1 [K11580]
* PPP2R5C (104124511): serine/threonine-protein phosphatase 2A 56 kDa regulatory subunit gamma isoform isoform X1 [K11584]
* PPP2R5E (104125538): serine/threonine-protein phosphatase 2A 56 kDa regulatory subunit epsilon isoform [K11584]
* PPP2R5D (104128769): serine/threonine-protein phosphatase 2A 56 kDa regulatory subunit delta isoform [K11584]
* PPP2R5A (104132838): serine/threonine-protein phosphatase 2A 56 kDa regulatory subunit alpha isoform [K11584]
* ANAPC13 (104131268): anaphase-promoting complex subunit 13 [K12456]
* MAD2L2 (104133082): mitotic spindle assembly checkpoint protein MAD2B [K13728]
* YWHAB (104124947): 14-3-3 protein beta/alpha isoform X2 [K16197]
* YWHAZ (104125880): 14-3-3 protein zeta/delta [K16197]
* YWHAQ (104127160): 14-3-3 protein theta [K16197]
* 104130133: 14-3-3 protein eta [K16198]
* YWHAG (104131907): 14-3-3 protein gamma [K16198]
* CCNB2 (104130767): G2/mitotic-specific cyclin-B2 [K21770]
* ANAPC16 (104128399): anaphase-promoting complex subunit 16 isoform X1 [K25229]

Name of this pathway: Oocyte meiosis - Egretta garzetta (little egret)
KEGG pathway egz04114
Class: Cellular Processes > Cell growth and death
